L-proline degradation into L-glutamate in Lacicoccus alkaliphilus DSM 16010

Class: Amino-acid degradation. Proteins placed by automatic annotation (unreviewed entries).

Sub-pathway: L-glutamate from L-proline
Step 1 of 2: proline dehydrogenase (EC 1.5.5.2). Genes: SAMN02745189_00134 (A0A1M7AEY3)
  L-proline + a quinone = (S)-1-pyrroline-5-carboxylate + a quinol + H(+) [RHEA:23784]
Step 2 of 2: L-glutamate gamma-semialdehyde dehydrogenase (EC 1.2.1.88). Genes: rocA (SAMN02745189_02578, A0A1M7KKY8)
  L-glutamate 5-semialdehyde + NAD(+) + H2O = L-glutamate + NADH + 2 H(+) [RHEA:30235]
